Nitrate reduction (assimilation) in Kumtagia ephedrae

Class: Nitrogen metabolism. Proteins placed by automatic annotation (unreviewed entries).

Other members. Genes: C7I84_06305 (A0A2P7SLA0)
